Pathway: Aminoacyl-tRNA biosynthesis - Scomber japonicus (chub mackerel)
KEGG pathway sjo00970
Organism: Scomber japonicus (chub mackerel) (Eukaryotes > Animals > Fishes > other Teleostei)
Genes are placed on KEGG's reference pathway by orthology. The organism may not use every step.
Class: Genetic Information Processing > Translation

Reactions:
L-Tyrosine => L-Tyrosyl-tRNA(Tyr). ATP + L-Tyrosine + tRNA(Tyr) <=> AMP + Diphosphate + L-Tyrosyl-tRNA(Tyr) (R02918, EC 6.1.1.1). Catalysed by tyrosyl-tRNA synthetase: yars2 (128359396), yars1 (128374751).
L-Alanine => L-Alanyl-tRNA. ATP + L-Alanine + tRNA(Ala) <=> AMP + Diphosphate + L-Alanyl-tRNA (R03038, EC 6.1.1.7). Catalysed by alanyl-tRNA synthetase: aars1 (128358804), aars2 (128378888).
L-Arginine => L-Arginyl-tRNA(Arg). ATP + L-Arginine + tRNA(Arg) <=> AMP + Diphosphate + L-Arginyl-tRNA(Arg) (R03646, EC 6.1.1.19). Catalysed by arginyl-tRNA synthetase: 128371775, rars2 (128377077).
L-Asparagine => L-Asparaginyl-tRNA(Asn). ATP + L-Asparagine + tRNA(Asn) <=> AMP + Diphosphate + L-Asparaginyl-tRNA(Asn) (R03648, EC 6.1.1.22). Catalysed by asparaginyl-tRNA synthetase: nars1 (128380101).
L-Asparaginyl-tRNA(Asn) => L-Aspartyl-tRNA(Asn). L-Asparaginyl-tRNA(Asn) + L-Glutamate + Orthophosphate + ADP <=> L-Aspartyl-tRNA(Asn) + L-Glutamine + ATP + H2O (R04212, EC 6.3.5.6). Catalysed by aspartyl-tRNA(Asn)/glutamyl-tRNA(Gln) amidotransferase subunit A: qrsl1 (128375351); aspartyl-tRNA(Asn)/glutamyl-tRNA(Gln) amidotransferase subunit B: gatb (128372508); aspartyl-tRNA(Asn)/glutamyl-tRNA(Gln) amidotransferase subunit C: gatc (128365050).
L-Cysteine => L-Cysteinyl-tRNA(Cys). ATP + L-Cysteine + tRNA(Cys) <=> AMP + Diphosphate + L-Cysteinyl-tRNA(Cys) (R03650, EC 6.1.1.16). Catalysed by cysteinyl-tRNA synthetase: cars1 (128353192), cars2 (128354162).
L-Glutamine => Glutaminyl-tRNA. ATP + L-Glutamine + tRNA(Gln) <=> AMP + Diphosphate + Glutaminyl-tRNA (R03652, EC 6.1.1.18). Catalysed by glutaminyl-tRNA synthetase: qars1 (128357271).
Glutaminyl-tRNA => L-Glutamyl-tRNA(Gln). Glutaminyl-tRNA + L-Glutamate + Orthophosphate + ADP <=> L-Glutamyl-tRNA(Gln) + L-Glutamine + ATP + H2O (R03905, EC 6.3.5.7). Catalysed by aspartyl-tRNA(Asn)/glutamyl-tRNA(Gln) amidotransferase subunit A: qrsl1; aspartyl-tRNA(Asn)/glutamyl-tRNA(Gln) amidotransferase subunit B: gatb; aspartyl-tRNA(Asn)/glutamyl-tRNA(Gln) amidotransferase subunit C: gatc.
Glycine => Glycyl-tRNA(Gly). ATP + Glycine + tRNA(Gly) <=> AMP + Diphosphate + Glycyl-tRNA(Gly) (R03654, EC 6.1.1.14). Catalysed by glycyl-tRNA synthetase: 128382684, 128382868.
L-Histidine => L-Histidyl-tRNA(His). ATP + L-Histidine + tRNA(His) <=> AMP + Diphosphate + L-Histidyl-tRNA(His) (R03655, EC 6.1.1.21). Catalysed by histidyl-tRNA synthetase: hars (128363056).
L-Isoleucine => L-Isoleucyl-tRNA(Ile). ATP + L-Isoleucine + tRNA(Ile) <=> AMP + Diphosphate + L-Isoleucyl-tRNA(Ile) (R03656, EC 6.1.1.5). Catalysed by isoleucyl-tRNA synthetase: iars1 (128355469), iars2 (128375113).
L-Leucine => L-Leucyl-tRNA. ATP + L-Leucine + tRNA(Leu) <=> AMP + Diphosphate + L-Leucyl-tRNA (R03657, EC 6.1.1.4). Catalysed by leucyl-tRNA synthetase: lars2 (128366804), 128370866.
L-Lysine => L-Lysyl-tRNA. ATP + L-Lysine + tRNA(Lys) <=> AMP + Diphosphate + L-Lysyl-tRNA (R03658, EC 6.1.1.6). Catalysed by lysyl-tRNA synthetase, class II: kars1 (128359137).
L-Methionine => L-Methionyl-tRNA. ATP + L-Methionine + tRNA(Met) <=> AMP + Diphosphate + L-Methionyl-tRNA (R03659, EC 6.1.1.10). Catalysed by methionyl-tRNA synthetase: mars1 (128355962), mars2 (128363188).
L-Methionyl-tRNA + 10-Formyltetrahydrofolate <=> Tetrahydrofolate + N-Formylmethionyl-tRNA (R03940, EC 2.1.2.9). Catalysed by methionyl-tRNA formyltransferase: mtfmt (128355484).
L-Phenylalanine => L-Phenylalanyl-tRNA(Phe). ATP + L-Phenylalanine + tRNA(Phe) <=> AMP + Diphosphate + L-Phenylalanyl-tRNA(Phe) (R03660, EC 6.1.1.20). Catalysed by phenylalanyl-tRNA synthetase alpha chain: farsa (128378450), fars2 (128382770); phenylalanyl-tRNA synthetase beta chain: farsb (128360524).
L-Proline => L-Prolyl-tRNA(Pro). ATP + L-Proline + tRNA(Pro) <=> AMP + Diphosphate + L-Prolyl-tRNA(Pro) (R03661, EC 6.1.1.15). Catalysed by prolyl-tRNA synthetase: pars2 (128361818); bifunctional glutamyl/prolyl-tRNA synthetase: eprs1 (128360983).
L-Serine => L-Seryl-tRNA(Ser). ATP + L-Serine + tRNA(Ser) <=> AMP + Diphosphate + L-Seryl-tRNA(Ser) (R03662, EC 6.1.1.11). Catalysed by seryl-tRNA synthetase: sars1 (128357493), sars2 (128360759).
L-Threonine => L-Threonyl-tRNA(Thr). ATP + L-Threonine + tRNA(Thr) <=> AMP + Diphosphate + L-Threonyl-tRNA(Thr) (R03663, EC 6.1.1.3). Catalysed by threonyl-tRNA synthetase: 128362287, tars1 (128365045), tars2 (128365929).
L-Tryptophan => L-Tryptophanyl-tRNA(Trp). ATP + L-Tryptophan + tRNA(Trp) <=> AMP + Diphosphate + L-Tryptophanyl-tRNA(Trp) (R03664, EC 6.1.1.2). Catalysed by tryptophanyl-tRNA synthetase: wars2 (128367477), wars1 (128375630).
L-Valine => L-Valyl-tRNA(Val). ATP + L-Valine + tRNA(Val) <=> AMP + Diphosphate + L-Valyl-tRNA(Val) (R03665, EC 6.1.1.9). Catalysed by valyl-tRNA synthetase: vars1 (128365807), vars2 (128374240).
L-Aspartate => L-Aspartyl-tRNA(Asp). tRNA(Asp) + L-Aspartate + ATP <=> L-Aspartyl-tRNA(Asp) + Diphosphate + AMP (R05577, EC 6.1.1.12). Catalysed by aspartyl-tRNA synthetase: dars2 (128369140); aspartyl-tRNA synthetase: dars1 (128367927).
L-Glutamate => L-Glutamyl-tRNA(Glu). tRNA(Glu) + L-Glutamate + ATP <=> L-Glutamyl-tRNA(Glu) + Diphosphate + AMP (R05578, EC 6.1.1.17). Catalysed by glutamyl-tRNA synthetase: ears2 (128367560); bifunctional glutamyl/prolyl-tRNA synthetase: eprs1.
L-Serine => L-Seryl-tRNA(Sec). ATP + L-Serine + tRNA(Sec) <=> AMP + Diphosphate + L-Seryl-tRNA(Sec) (R08218, EC 6.1.1.11). Catalysed by seryl-tRNA synthetase: sars1, sars2.
L-Seryl-tRNA(Sec) => O-Phosphoseryl-tRNA(Sec). L-Seryl-tRNA(Sec) + ATP <=> O-Phosphoseryl-tRNA(Sec) + ADP (R08223, EC 2.7.1.164). Catalysed by O-phosphoseryl-tRNA(Sec) kinase: 128381408.
O-Phosphoseryl-tRNA(Sec) => L-Selenocysteinyl-tRNA(Sec). O-Phosphoseryl-tRNA(Sec) + Selenophosphoric acid + H2O <=> L-Selenocysteinyl-tRNA(Sec) + 2 Orthophosphate (R08224, EC 2.9.1.2). Catalysed by O-phospho-L-seryl-tRNASec:L-selenocysteinyl-tRNA synthase: sepsecs (128384279).
